Organism: Rhodocytophaga rosea. Proteins placed by automatic annotation (unreviewed entries).

Member: molybdopterin molybdotransferase (EC 2.10.1.1). Genes: GXP67_13080 (A0A6C0GII5), GXP67_30630 (A0A6C0GRG9)
  adenylyl-molybdopterin + molybdate = Mo-molybdopterin + AMP + H(+) [RHEA:35047]
Other members. Genes: GXP67_35420 (A0A6C0GVK0)

Pathway: molybdopterin biosynthesis (cofactor biosynthesis) in Rhodocytophaga rosea.
